# O-Antigen nucleotide sugar biosynthesis - Streptomyces reticuli
KEGG pathway srw00541
Organism: Streptomyces reticuli (Prokaryotes > Bacteria > Actinomycetota > Streptomyces)
The steps and any description are KEGG's general ones. This genome's genes are matched to them by orthology.
Class: Metabolism > Glycan biosynthesis and metabolism

ADP-LDmanHep biosynthesis, sedoheptulose-7P => ADP-LDmanHep (module M00064, partly present)
1) Sedoheptulose 7-phosphate <=> D-glycero-beta-D-manno-Heptose 7-phosphate (R05645, EC 5.3.1.28). Catalysed by D-sedoheptulose 7-phosphate isomerase: gmhA (TUE45_01022).
2) D-glycero-beta-D-manno-Heptose 7-phosphate => D-glycero-beta-D-manno-Heptose 1,7-bisphosphate. ATP + D-glycero-beta-D-manno-Heptose 7-phosphate <=> ADP + D-glycero-beta-D-manno-Heptose 1,7-bisphosphate (R05646, EC 2.7.1.167). Catalysed by D-beta-D-heptose 7-phosphate kinase / D-beta-D-heptose 1-phosphate adenosyltransferase: hldE_1 (TUE45_01021).
3) D-glycero-beta-D-manno-Heptose 1,7-bisphosphate => D-glycero-beta-D-manno-Heptose 1-phosphate. D-glycero-beta-D-manno-Heptose 1,7-bisphosphate + H2O <=> D-glycero-beta-D-manno-Heptose 1-phosphate + Orthophosphate (R05647, EC 3.1.3.82). Catalysed by D-glycero-D-manno-heptose 1,7-bisphosphate phosphatase: gmhB (TUE45_01026).
4) D-glycero-beta-D-manno-Heptose 1-phosphate => ADP-D-glycero-beta-D-manno-heptose. ATP + D-glycero-beta-D-manno-Heptose 1-phosphate <=> Diphosphate + ADP-D-glycero-beta-D-manno-heptose (R05644, EC 2.7.7.70). Catalysed by D-beta-D-heptose 7-phosphate kinase / D-beta-D-heptose 1-phosphate adenosyltransferase: hldE_1.
5) ADP-D-glycero-beta-D-manno-heptose => ADP-L-glycero-beta-D-manno-heptose. Reaction R05176. No gene is listed for this step.

UDP-GalNAcA biosynthesis, UDP-GlcNAc => UDP-GalNAcA (module M01036, partly present)
1) UDP-N-acetyl-alpha-D-glucosamine => UDP-N-acetyl-2-amino-2-deoxy-D-glucuronate. UDP-N-acetyl-alpha-D-glucosamine + 2 NAD+ + H2O <=> UDP-N-acetyl-2-amino-2-deoxy-D-glucuronate + 2 NADH + 2 H+ (R00421, EC 1.1.1.136). Catalysed by UDP-N-acetyl-D-glucosamine dehydrogenase: wbpA_1 (TUE45_01348), wbpA_2 (TUE45_03031), wbpA_3 (TUE45_05289).
2) UDP-N-acetyl-2-amino-2-deoxy-D-glucuronate <=> UDP-N-acetyl-D-galactosaminuronic acid (R08706, EC 5.1.3.45). Catalysed by UDP-N-acetylglucosamine/UDP-N-acetyl-alpha-D-glucosaminouronate 4-epimerase: TUE45_01347.
3) From the substrate of step 1: UDP-N-acetyl-alpha-D-glucosamine <=> UDP-N-acetyl-D-galactosamine (R00418, EC 5.1.3.7). Catalysed by UDP-N-acetylglucosamine/UDP-N-acetyl-alpha-D-glucosaminouronate 4-epimerase: TUE45_01347.
4) UDP-N-acetyl-D-galactosamine => UDP-N-acetyl-D-galactosaminuronic acid. Reaction R06894. No gene is listed for this step.

dTDP-L-Rha biosynthesis, Glc-1P => dTDP-L-Rha (module M00793, partly present)
1) D-Glucose 1-phosphate => dTDP-glucose. dTTP + D-Glucose 1-phosphate <=> Diphosphate + dTDP-glucose (R02328, EC 2.7.7.24). Catalysed by glucose-1-phosphate thymidylyltransferase: rmlA1 (TUE45_01291).
2) dTDP-glucose => dTDP-4-oxo-6-deoxy-D-glucose. dTDP-glucose <=> dTDP-4-oxo-6-deoxy-D-glucose + H2O (R06513, EC 4.2.1.46). Catalysed by dTDP-glucose 4,6-dehydratase: rfbB (TUE45_01029), strE (TUE45_01322).
3) dTDP-4-oxo-6-deoxy-D-glucose => dTDP-4-dehydro-beta-L-rhamnose. Reaction R06514. No gene is listed for this step.
4) dTDP-4-dehydro-beta-L-rhamnose => dTDP-L-rhamnose. Reaction R02777. No gene is listed for this step.

GDP-DDmanHep biosynthesis, sedoheptulose-7P => GDP-DDmanHep (module M01028, partly present)
1) Sedoheptulose 7-phosphate <=> D-glycero-alpha-D-manno-Heptose 7-phosphate (R09769, EC 5.3.1.28). Catalysed by D-sedoheptulose 7-phosphate isomerase: gmhA.
2) D-glycero-alpha-D-manno-Heptose 7-phosphate => D-glycero-alpha-D-manno-Heptose 1,7-bisphosphate. Reaction R09770. No gene is listed for this step.
3) D-glycero-alpha-D-manno-Heptose 1,7-bisphosphate => D-glycero-alpha-D-manno-Heptose 1-phosphate. D-glycero-alpha-D-manno-Heptose 1,7-bisphosphate + H2O <=> D-glycero-alpha-D-manno-Heptose 1-phosphate + Orthophosphate (R09771, EC 3.1.3.83). Catalysed by D-glycero-D-manno-heptose 1,7-bisphosphate phosphatase: gmhB.
4) D-glycero-alpha-D-manno-Heptose 1-phosphate => GDP-D-glycero-alpha-D-manno-heptose. Reaction R09772. No gene is listed for this step.

Further reactions
  UDP-glucose => UDP-glucuronate. UDP-glucose + H2O + 2 NAD+ <=> UDP-glucuronate + 2 NADH + 2 H+ (R00286, EC 1.1.1.22). Catalysed by UDPglucose 6-dehydrogenase: ywqF (TUE45_04614), tuaD (TUE45_pSRc_0605).
  N-Acetyl-D-mannosamine 6-phosphate <=> N-Acetylneuraminate 9-phosphate. N-Acetylneuraminate 9-phosphate + Orthophosphate <=> N-Acetyl-D-mannosamine 6-phosphate + Phosphoenolpyruvate + H2O (R04435, EC 2.5.1.56). Catalysed by N-acetylneuraminate synthase: legI (TUE45_05421).
  N-Acetyl-D-mannosamine => N-Acetylneuraminate. N-Acetylneuraminate + Orthophosphate <=> N-Acetyl-D-mannosamine + Phosphoenolpyruvate + H2O (R01804, EC 2.5.1.56). Catalysed by N-acetylneuraminate synthase: legI.
  D-Mannose 1-phosphate <=> GDP-mannose. GTP + D-Mannose 1-phosphate <=> Diphosphate + GDP-mannose (R00885, EC 2.7.7.13). Catalysed by mannose-1-phosphate guanylyltransferase: hddC_3 (TUE45_04626); mannose-1-phosphate guanylyltransferase / phosphomannomutase: hddC_2 (TUE45_01784).
  D-Glucose 1-phosphate <=> UDP-glucose. UTP + D-Glucose 1-phosphate <=> Diphosphate + UDP-glucose (R00289, EC 2.7.7.9). Catalysed by UTP--glucose-1-phosphate uridylyltransferase: gtaB (TUE45_04471).
  N-Acetyl-alpha-D-glucosamine 1-phosphate => UDP-N-acetyl-alpha-D-glucosamine. UTP + N-Acetyl-alpha-D-glucosamine 1-phosphate <=> Diphosphate + UDP-N-acetyl-alpha-D-glucosamine (R00416, EC 2.7.7.23). Catalysed by bifunctional UDP-N-acetylglucosamine pyrophosphorylase / glucosamine-1-phosphate N-acetyltransferase: glmU (TUE45_04532).
